RNA processing > organelle machinery > pre-mRNA splicing > plastidial RNA splicing > group-II intron splicing > basal splicing factor (RH3)
Triticum turgidum, MapMan bin assignment (PLAZA 5.0)

Identifier: 16.11.4.1.1.5
Parent bin: RNA processing > organelle machinery > pre-mRNA splicing > plastidial RNA splicing > group-II intron splicing

Genes assigned to this bin (2):
- TRITD4Av1G225610
- TRITD5Bv1G235870
